One subsystem of AGORA2 Acinetobacter pittii WC 136, a genome-scale metabolic model of Acinetobacter pittii WC 136, version 2.01: 131 reactions and 31 genes (part 1 of 2).

reaction | equation | compartment | EC | gene rule | PMID
10-methyl-trans-undec-2-enoyl-ACPNAD+ oxidoreductase (A-specific) | 10-methyl-trans-undec-2-enoyl-ACP + H+ + NADH => 10-methyl-undecanoyl-ACP + NAD+ | cytosol | 1.3.1.9 | Acinetobacter_pittii_WC_136__.RAST.CDS.560 | -
10-methyl-undecanoyl-ACPmalonyl-[acyl-carrier-protein] C-acyltransferase (decarboxylating) | 10-methyl-undecanoyl-ACP + H+ + Malonyl-[acyl-carrier protein] => 12-methyl-3-oxo-tridecanoyl-ACP + acyl carrier protein + CO2 | cytosol | 2.3.1.41 | unknown gene and Acinetobacter_pittii_WC_136__.RAST.CDS.3024 | -
12-methyl-3-oxo-tridecanoyl-ACPNADP+ oxidoreductase | 12-methyl-3-oxo-tridecanoyl-ACP + H+ + NADPH <=> 12-methyl-3-hydroxy-tridecanoyl-ACP + NADP+ | cytosol | 1.1.1.100 | Acinetobacter_pittii_WC_136__.RAST.CDS.35 or Acinetobacter_pittii_WC_136__.RAST.CDS.3225 or Acinetobacter_pittii_WC_136__.RAST.CDS.2052 or Acinetobacter_pittii_WC_136__.RAST.CDS.1700 or Acinetobacter_pittii_WC_136__.RAST.CDS.1441 or Acinetobacter_pittii_WC_136__.RAST.CDS.1807 or Acinetobacter_pittii_WC_136__.RAST.CDS.476 or Acinetobacter_pittii_WC_136__.RAST.CDS.810 or Acinetobacter_pittii_WC_136__.RAST.CDS.2066 or Acinetobacter_pittii_WC_136__.RAST.CDS.3507 or Acinetobacter_pittii_WC_136__.RAST.CDS.415 | -
Fatty-acyl-ACP synthase (n-C14:0ACP), reversed | acyl carrier protein + CO2 + H2O + Myristoyl-ACP (n-C14:0ACP) + 2 NADP+ => Dodecanoyl-ACP (n-C12:0ACP) + 3 H+ + Malonyl-[acyl-carrier protein] + 2 NADPH | cytosol | - | - | -
3-oxoacyl-[acyl-carrier-protein] synthase (n-C14:0) | Dodecanoyl-ACP (n-C12:0ACP) + H+ + Malonyl-[acyl-carrier protein] => 3-Oxotetradecanoyl-[acyl-carrier protein] + acyl carrier protein + CO2 | cytosol | 2.3.1.41 | (unknown gene and Acinetobacter_pittii_WC_136__.RAST.CDS.3024) or Acinetobacter_pittii_WC_136__.RAST.CDS.3189 | -
3-oxoacyl-[acyl-carrier-protein] reductase (n-C14:0) | 3-Oxotetradecanoyl-[acyl-carrier protein] + H+ + NADPH <=> (R)-3-Hydroxytetradecanoyl-[acyl-carrier protein] + NADP+ | cytosol | 1.1.1.100 | Acinetobacter_pittii_WC_136__.RAST.CDS.3507 or Acinetobacter_pittii_WC_136__.RAST.CDS.415 or Acinetobacter_pittii_WC_136__.RAST.CDS.1807 or Acinetobacter_pittii_WC_136__.RAST.CDS.476 or Acinetobacter_pittii_WC_136__.RAST.CDS.810 or Acinetobacter_pittii_WC_136__.RAST.CDS.2066 or Acinetobacter_pittii_WC_136__.RAST.CDS.3225 or Acinetobacter_pittii_WC_136__.RAST.CDS.1441 or Acinetobacter_pittii_WC_136__.RAST.CDS.1700 or Acinetobacter_pittii_WC_136__.RAST.CDS.2052 or Acinetobacter_pittii_WC_136__.RAST.CDS.35 | -
3-hydroxyacyl-[acyl-carrier-protein] dehydratase (n-C14:0) | (R)-3-Hydroxytetradecanoyl-[acyl-carrier protein] => H2O + trans-Tetradec-2-enoyl-[acyl-carrier protein] | cytosol | 4.2.1.59 | - | -
enoyl-[acyl-carrier-protein] reductase (NADH) (n-C14:0) | H+ + NADH + trans-Tetradec-2-enoyl-[acyl-carrier protein] => Myristoyl-ACP (n-C14:0ACP) + NAD+ | cytosol | 1.3.1.9 | Acinetobacter_pittii_WC_136__.RAST.CDS.560 | -
3-oxoacyl-[acyl-carrier-protein] synthase (n-C16:0) | H+ + Malonyl-[acyl-carrier protein] + Myristoyl-ACP (n-C14:0ACP) => 3-Oxohexadecanoyl-[acyl-carrier protein] + acyl carrier protein + CO2 | cytosol | 2.3.1.41 | (Acinetobacter_pittii_WC_136__.RAST.CDS.3024 and unknown gene) or Acinetobacter_pittii_WC_136__.RAST.CDS.3189 | -
3-oxoacyl-[acyl-carrier-protein] reductase (n-C16:0) | 3-Oxohexadecanoyl-[acyl-carrier protein] + H+ + NADPH <=> R-3-hydroxypalmitoyl-[acyl-carrier protein] + NADP+ | cytosol | 1.1.1.100 | Acinetobacter_pittii_WC_136__.RAST.CDS.810 or Acinetobacter_pittii_WC_136__.RAST.CDS.2066 or Acinetobacter_pittii_WC_136__.RAST.CDS.476 or Acinetobacter_pittii_WC_136__.RAST.CDS.1807 or Acinetobacter_pittii_WC_136__.RAST.CDS.415 or Acinetobacter_pittii_WC_136__.RAST.CDS.3507 or Acinetobacter_pittii_WC_136__.RAST.CDS.35 or Acinetobacter_pittii_WC_136__.RAST.CDS.1700 or Acinetobacter_pittii_WC_136__.RAST.CDS.1441 or Acinetobacter_pittii_WC_136__.RAST.CDS.2052 or Acinetobacter_pittii_WC_136__.RAST.CDS.3225 | -
3-oxoacyl-[acyl-carrier-protein] synthase (n-C10:0) | H+ + Malonyl-[acyl-carrier protein] + Octanoyl-ACP (n-C8:0ACP) => 3-Oxodecanoyl-[acyl-carrier protein] + acyl carrier protein + CO2 | cytosol | 2.3.1.41 | (unknown gene and Acinetobacter_pittii_WC_136__.RAST.CDS.3024) or Acinetobacter_pittii_WC_136__.RAST.CDS.3189 | -
3-oxoacyl-[acyl-carrier-protein] reductase (n-C10:0) | 3-Oxodecanoyl-[acyl-carrier protein] + H+ + NADPH <=> (R)-3-Hydroxydecanoyl-[acyl-carrier protein] + NADP+ | cytosol | 1.1.1.100 | Acinetobacter_pittii_WC_136__.RAST.CDS.35 or Acinetobacter_pittii_WC_136__.RAST.CDS.3225 or Acinetobacter_pittii_WC_136__.RAST.CDS.1700 or Acinetobacter_pittii_WC_136__.RAST.CDS.1441 or Acinetobacter_pittii_WC_136__.RAST.CDS.2052 or Acinetobacter_pittii_WC_136__.RAST.CDS.1807 or Acinetobacter_pittii_WC_136__.RAST.CDS.476 or Acinetobacter_pittii_WC_136__.RAST.CDS.2066 or Acinetobacter_pittii_WC_136__.RAST.CDS.810 or Acinetobacter_pittii_WC_136__.RAST.CDS.3507 or Acinetobacter_pittii_WC_136__.RAST.CDS.415 | -
3-hydroxyacyl-[acyl-carrier-protein] dehydratase (n-C10:0) | (R)-3-Hydroxydecanoyl-[acyl-carrier protein] => H2O + trans-Dec-2-enoyl-[acyl-carrier protein] | cytosol | 4.2.1.59 | - | -
enoyl-[acyl-carrier-protein] reductase (NADH) (n-C10:0) | H+ + NADH + trans-Dec-2-enoyl-[acyl-carrier protein] => Decanoyl-ACP (n-C10:0ACP) + NAD+ | cytosol | 1.3.1.9 | Acinetobacter_pittii_WC_136__.RAST.CDS.560 | -
3-oxoacyl-[acyl-carrier-protein] synthase (n-C12:0) | Decanoyl-ACP (n-C10:0ACP) + H+ + Malonyl-[acyl-carrier protein] => 3-Oxododecanoyl-[acyl-carrier protein] + acyl carrier protein + CO2 | cytosol | 2.3.1.41 | (unknown gene and Acinetobacter_pittii_WC_136__.RAST.CDS.3024) or Acinetobacter_pittii_WC_136__.RAST.CDS.3189 | -
3-oxoacyl-[acyl-carrier-protein] reductase (n-C12:0) | 3-Oxododecanoyl-[acyl-carrier protein] + H+ + NADPH <=> (R)-3-Hydroxydodecanoyl-[acyl-carrier protein] + NADP+ | cytosol | 1.1.1.100 | Acinetobacter_pittii_WC_136__.RAST.CDS.3507 or Acinetobacter_pittii_WC_136__.RAST.CDS.415 or Acinetobacter_pittii_WC_136__.RAST.CDS.476 or Acinetobacter_pittii_WC_136__.RAST.CDS.1807 or Acinetobacter_pittii_WC_136__.RAST.CDS.810 or Acinetobacter_pittii_WC_136__.RAST.CDS.2066 or Acinetobacter_pittii_WC_136__.RAST.CDS.3225 or Acinetobacter_pittii_WC_136__.RAST.CDS.1700 or Acinetobacter_pittii_WC_136__.RAST.CDS.1441 or Acinetobacter_pittii_WC_136__.RAST.CDS.2052 or Acinetobacter_pittii_WC_136__.RAST.CDS.35 | -
3-hydroxyacyl-[acyl-carrier-protein] dehydratase (n-C12:0) | (R)-3-Hydroxydodecanoyl-[acyl-carrier protein] => H2O + trans-Dodec-2-enoyl-[acyl-carrier protein] | cytosol | 4.2.1.59 | - | -
enoyl-[acyl-carrier-protein] reductase (NADH) (n-C12:0) | H+ + NADH + trans-Dodec-2-enoyl-[acyl-carrier protein] => Dodecanoyl-ACP (n-C12:0ACP) + NAD+ | cytosol | 1.3.1.9 | Acinetobacter_pittii_WC_136__.RAST.CDS.560 | -
10-methyl-dodecanoyl-ACPmalonyl-[acyl-carrier-protein] C-acyltransferase (decarboxylating) | 10-methyl-dodecanoyl-ACP + H+ + Malonyl-[acyl-carrier protein] => 12-methyl-3-oxo-tetra-decanoyl-ACP + acyl carrier protein + CO2 | cytosol | 2.3.1.41 | Acinetobacter_pittii_WC_136__.RAST.CDS.3024 and unknown gene | -
12-methyl-3-oxo-tetra-decanoyl-ACPNADP+ oxidoreductase | 12-methyl-3-oxo-tetra-decanoyl-ACP + H+ + NADPH <=> 12-methyl-3-hydroxy-tetra-decanoyl-ACP + NADP+ | cytosol | 1.1.1.100 | Acinetobacter_pittii_WC_136__.RAST.CDS.476 or Acinetobacter_pittii_WC_136__.RAST.CDS.1807 or Acinetobacter_pittii_WC_136__.RAST.CDS.810 or Acinetobacter_pittii_WC_136__.RAST.CDS.2066 or Acinetobacter_pittii_WC_136__.RAST.CDS.3507 or Acinetobacter_pittii_WC_136__.RAST.CDS.415 or Acinetobacter_pittii_WC_136__.RAST.CDS.35 or Acinetobacter_pittii_WC_136__.RAST.CDS.3225 or Acinetobacter_pittii_WC_136__.RAST.CDS.1700 or Acinetobacter_pittii_WC_136__.RAST.CDS.1441 or Acinetobacter_pittii_WC_136__.RAST.CDS.2052 | -
12-methyl-3-hydroxy-tetra-decanoyl-ACP hydro-lyase | 12-methyl-3-hydroxy-tetra-decanoyl-ACP => 12-methyl-trans-tetra-dec-2-enoyl-ACP + H2O | cytosol | 4.2.1.59 | - | -
12-methyl-trans-tetra-dec-2-enoyl-ACPNAD+ oxidoreductase (A-specific) | 12-methyl-trans-tetra-dec-2-enoyl-ACP + H+ + NADH => 12-methyl-tetra-decanoyl-ACP + NAD+ | cytosol | 1.3.1.9 | Acinetobacter_pittii_WC_136__.RAST.CDS.560 | -
12-methyl-tetra-decanoyl-ACPmalonyl-[acyl-carrier-protein] C-acyltransferase (decarboxylating) | 12-methyl-tetra-decanoyl-ACP + H+ + Malonyl-[acyl-carrier protein] => 14-methyl-3-oxo-hexa-decanoyl-ACP + acyl carrier protein + CO2 | cytosol | 2.3.1.41 | Acinetobacter_pittii_WC_136__.RAST.CDS.3024 and unknown gene | -
14-methyl-3-oxo-hexa-decanoyl-ACPNADP+ oxidoreductase | 14-methyl-3-oxo-hexa-decanoyl-ACP + H+ + NADPH <=> 14-methyl-3-hydroxy-hexa-decanoyl-ACP + NADP+ | cytosol | 1.1.1.100 | Acinetobacter_pittii_WC_136__.RAST.CDS.476 or Acinetobacter_pittii_WC_136__.RAST.CDS.1807 or Acinetobacter_pittii_WC_136__.RAST.CDS.2066 or Acinetobacter_pittii_WC_136__.RAST.CDS.810 or Acinetobacter_pittii_WC_136__.RAST.CDS.3507 or Acinetobacter_pittii_WC_136__.RAST.CDS.415 or Acinetobacter_pittii_WC_136__.RAST.CDS.35 or Acinetobacter_pittii_WC_136__.RAST.CDS.3225 or Acinetobacter_pittii_WC_136__.RAST.CDS.2052 or Acinetobacter_pittii_WC_136__.RAST.CDS.1700 or Acinetobacter_pittii_WC_136__.RAST.CDS.1441 | -
14-methyl-3-hydroxy-hexa-decanoyl-ACP hydro-lyase | 14-methyl-3-hydroxy-hexa-decanoyl-ACP => 14-methyl-trans-hexa-dec-2-enoyl-ACP + H2O | cytosol | 4.2.1.59 | - | -
14-methyl-trans-hexa-dec-2-enoyl-ACPNAD+ oxidoreductase (A-specific) | 14-methyl-trans-hexa-dec-2-enoyl-ACP + H+ + NADH => 14-methyl-hexa-decanoyl-ACP + NAD+ | cytosol | 1.3.1.9 | Acinetobacter_pittii_WC_136__.RAST.CDS.560 | -
11-methyl-dodecanoyl-ACPmalonyl-[acyl-carrier-protein] C-acyltransferase (decarboxylating) | 11-methyl-dodecanoyl-ACP + H+ + Malonyl-[acyl-carrier protein] => 13-methyl-3-oxo-tetra-decanoyl-ACP + acyl carrier protein + CO2 | cytosol | 2.3.1.41 | Acinetobacter_pittii_WC_136__.RAST.CDS.3024 and unknown gene | -
13-methyl-3-oxo-tetra-decanoyl-ACPNADP+ oxidoreductase | 13-methyl-3-oxo-tetra-decanoyl-ACP + H+ + NADPH <=> 13-methyl-3-hydroxy-tetra-decanoyl-ACP + NADP+ | cytosol | 1.1.1.100 | Acinetobacter_pittii_WC_136__.RAST.CDS.3507 or Acinetobacter_pittii_WC_136__.RAST.CDS.415 or Acinetobacter_pittii_WC_136__.RAST.CDS.476 or Acinetobacter_pittii_WC_136__.RAST.CDS.1807 or Acinetobacter_pittii_WC_136__.RAST.CDS.2066 or Acinetobacter_pittii_WC_136__.RAST.CDS.810 or Acinetobacter_pittii_WC_136__.RAST.CDS.3225 or Acinetobacter_pittii_WC_136__.RAST.CDS.2052 or Acinetobacter_pittii_WC_136__.RAST.CDS.1441 or Acinetobacter_pittii_WC_136__.RAST.CDS.1700 or Acinetobacter_pittii_WC_136__.RAST.CDS.35 | -
13-methyl-3-hydroxy-tetra-decanoyl-ACP hydro-lyase | 13-methyl-3-hydroxy-tetra-decanoyl-ACP => 13-methyl-trans-tetra-dec-2-enoyl-ACP + H2O | cytosol | 4.2.1.59 | - | -
13-methyl-trans-tetra-dec-2-enoyl-ACPNAD+ oxidoreductase (A-specific) | 13-methyl-trans-tetra-dec-2-enoyl-ACP + H+ + NADH => 13-methyl-tetra-decanoyl-ACP + NAD+ | cytosol | 1.3.1.9 | Acinetobacter_pittii_WC_136__.RAST.CDS.560 | -
13-methyl-tetra-decanoyl-ACPmalonyl-[acyl-carrier-protein] C-acyltransferase (decarboxylating) | 13-methyl-tetra-decanoyl-ACP + H+ + Malonyl-[acyl-carrier protein] => 15-methyl-3-oxo-hexa-decanoyl-ACP + acyl carrier protein + CO2 | cytosol | 2.3.1.41 | unknown gene and Acinetobacter_pittii_WC_136__.RAST.CDS.3024 | -
15-methyl-3-oxo-hexa-decanoyl-ACPNADP+ oxidoreductase | 15-methyl-3-oxo-hexa-decanoyl-ACP + H+ + NADPH <=> 15-methyl-3-hydroxy-hexa-decanoyl-ACP + NADP+ | cytosol | 1.1.1.100 | Acinetobacter_pittii_WC_136__.RAST.CDS.3225 or Acinetobacter_pittii_WC_136__.RAST.CDS.1441 or Acinetobacter_pittii_WC_136__.RAST.CDS.1700 or Acinetobacter_pittii_WC_136__.RAST.CDS.2052 or Acinetobacter_pittii_WC_136__.RAST.CDS.35 or Acinetobacter_pittii_WC_136__.RAST.CDS.3507 or Acinetobacter_pittii_WC_136__.RAST.CDS.415 or Acinetobacter_pittii_WC_136__.RAST.CDS.476 or Acinetobacter_pittii_WC_136__.RAST.CDS.1807 or Acinetobacter_pittii_WC_136__.RAST.CDS.2066 or Acinetobacter_pittii_WC_136__.RAST.CDS.810 | -
15-methyl-3-hydroxy-hexa-decanoyl-ACP hydro-lyase | 15-methyl-3-hydroxy-hexa-decanoyl-ACP => 15-methyl-trans-hexa-dec-2-enoyl-ACP + H2O | cytosol | 4.2.1.59 | - | -
15-methyl-trans-hexa-dec-2-enoyl-ACPNAD+ oxidoreductase (A-specific) | 15-methyl-trans-hexa-dec-2-enoyl-ACP + H+ + NADH => 15-methyl-hexa-decanoyl-ACP + NAD+ | cytosol | 1.3.1.9 | Acinetobacter_pittii_WC_136__.RAST.CDS.560 | -
12-methyl-tridecanoyl-ACPmalonyl-[acyl-carrier-protein] C-acyltransferase (decarboxylating) | 12-methyl-tridecanoyl-ACP + H+ + Malonyl-[acyl-carrier protein] => 14-methyl-3-oxo-pentadecanoyl-ACP + acyl carrier protein + CO2 | cytosol | 2.3.1.41 | unknown gene and Acinetobacter_pittii_WC_136__.RAST.CDS.3024 | -
14-methyl-3-oxo-pentadecanoyl-ACPNADP+ oxidoreductase | 14-methyl-3-oxo-pentadecanoyl-ACP + H+ + NADPH <=> 14-methyl-3-hydroxy-pentadecanoyl-ACP + NADP+ | cytosol | 1.1.1.100 | Acinetobacter_pittii_WC_136__.RAST.CDS.35 or Acinetobacter_pittii_WC_136__.RAST.CDS.1700 or Acinetobacter_pittii_WC_136__.RAST.CDS.1441 or Acinetobacter_pittii_WC_136__.RAST.CDS.2052 or Acinetobacter_pittii_WC_136__.RAST.CDS.3225 or Acinetobacter_pittii_WC_136__.RAST.CDS.2066 or Acinetobacter_pittii_WC_136__.RAST.CDS.810 or Acinetobacter_pittii_WC_136__.RAST.CDS.476 or Acinetobacter_pittii_WC_136__.RAST.CDS.1807 or Acinetobacter_pittii_WC_136__.RAST.CDS.415 or Acinetobacter_pittii_WC_136__.RAST.CDS.3507 | -
3-oxoacyl-[acyl-carrier-protein] synthase (n-C18:0) | H+ + Malonyl-[acyl-carrier protein] + Palmitoyl-ACP (n-C16:0ACP) => 3-Oxooctadecanoyl-[acyl-carrier protein] + acyl carrier protein + CO2 | cytosol | 2.3.1.41 | Acinetobacter_pittii_WC_136__.RAST.CDS.3024 and unknown gene | -
3-oxoacyl-[acyl-carrier-protein] reductase (n-C18:0) | 3-Oxooctadecanoyl-[acyl-carrier protein] + H+ + NADPH <=> (R)-3-Hydroxyoctadecanoyl-[acyl-carrier protein] + NADP+ | cytosol | 1.1.1.100 | Acinetobacter_pittii_WC_136__.RAST.CDS.35 or Acinetobacter_pittii_WC_136__.RAST.CDS.2052 or Acinetobacter_pittii_WC_136__.RAST.CDS.1700 or Acinetobacter_pittii_WC_136__.RAST.CDS.1441 or Acinetobacter_pittii_WC_136__.RAST.CDS.3225 or Acinetobacter_pittii_WC_136__.RAST.CDS.810 or Acinetobacter_pittii_WC_136__.RAST.CDS.2066 or Acinetobacter_pittii_WC_136__.RAST.CDS.476 or Acinetobacter_pittii_WC_136__.RAST.CDS.1807 or Acinetobacter_pittii_WC_136__.RAST.CDS.415 or Acinetobacter_pittii_WC_136__.RAST.CDS.3507 | -
3-hydroxyacyl-[acyl-carrier-protein] dehydratase (n-C18:0) | (R)-3-Hydroxyoctadecanoyl-[acyl-carrier protein] => H2O + trans-octadec-2-enoyl-[acyl-carrier protein] | cytosol | 4.2.1.59 | - | -
enoyl-[acyl-carrier-protein] reductase (NADH) (n-C18:0) | H+ + NADH + trans-octadec-2-enoyl-[acyl-carrier protein] => NAD+ + Octadecanoyl-ACP (n-C18:0ACP) | cytosol | 1.3.1.9 | Acinetobacter_pittii_WC_136__.RAST.CDS.560 | -
2-methylpropionyl-ACPmalonyl-[acyl-carrier-protein] C-acyltransferase (decarboxylating) | 2-methylpropionyl-ACP,isobutyryl-ACP + H+ + Malonyl-[acyl-carrier protein] => 4-methyl-3-oxo-pentanoyl-ACP + acyl carrier protein + CO2 | cytosol | 2.3.1.41 | Acinetobacter_pittii_WC_136__.RAST.CDS.3024 and unknown gene | -
4-methyl-3-oxo-pentanoyl-ACPNADP+ oxidoreductase | 4-methyl-3-oxo-pentanoyl-ACP + H+ + NADPH <=> 4-methyl-3-hydroxy-pentanoyl-ACP + NADP+ | cytosol | 1.1.1.100 | Acinetobacter_pittii_WC_136__.RAST.CDS.35 or Acinetobacter_pittii_WC_136__.RAST.CDS.3225 or Acinetobacter_pittii_WC_136__.RAST.CDS.1700 or Acinetobacter_pittii_WC_136__.RAST.CDS.1441 or Acinetobacter_pittii_WC_136__.RAST.CDS.2052 or Acinetobacter_pittii_WC_136__.RAST.CDS.1807 or Acinetobacter_pittii_WC_136__.RAST.CDS.476 or Acinetobacter_pittii_WC_136__.RAST.CDS.2066 or Acinetobacter_pittii_WC_136__.RAST.CDS.810 or Acinetobacter_pittii_WC_136__.RAST.CDS.3507 or Acinetobacter_pittii_WC_136__.RAST.CDS.415 | -
3-methylbutanoyl-ACPmalonyl-[acyl-carrier-protein] C-acyltransferase (decarboxylating) | 3-methylbutanoyl-ACP,isovaleryl-ACP + H+ + Malonyl-[acyl-carrier protein] => 5-methyl-3-oxo-hexanoyl-ACP + acyl carrier protein + CO2 | cytosol | 2.3.1.41 | unknown gene and Acinetobacter_pittii_WC_136__.RAST.CDS.3024 | -
5-methyl-3-oxo-hexanoyl-ACPNADP+ oxidoreductase | 5-methyl-3-oxo-hexanoyl-ACP + H+ + NADPH <=> 5-methyl-3-hydroxy-hexanoyl-ACP + NADP+ | cytosol | 1.1.1.100 | Acinetobacter_pittii_WC_136__.RAST.CDS.3225 or Acinetobacter_pittii_WC_136__.RAST.CDS.2052 or Acinetobacter_pittii_WC_136__.RAST.CDS.1700 or Acinetobacter_pittii_WC_136__.RAST.CDS.1441 or Acinetobacter_pittii_WC_136__.RAST.CDS.35 or Acinetobacter_pittii_WC_136__.RAST.CDS.3507 or Acinetobacter_pittii_WC_136__.RAST.CDS.415 or Acinetobacter_pittii_WC_136__.RAST.CDS.1807 or Acinetobacter_pittii_WC_136__.RAST.CDS.476 or Acinetobacter_pittii_WC_136__.RAST.CDS.2066 or Acinetobacter_pittii_WC_136__.RAST.CDS.810 | -
5-methyl-3-hydroxy-hexanoyl-ACP hydro-lyase | 5-methyl-3-hydroxy-hexanoyl-ACP => 5-methyl-trans-hex-2-enoyl-ACP + H2O | cytosol | 4.2.1.59 | - | -
5-methyl-trans-hex-2-enoyl-ACPNAD+ oxidoreductase (A-specific) | 5-methyl-trans-hex-2-enoyl-ACP + H+ + NADH => 5-methyl-hexanoyl-ACP + NAD+ | cytosol | 1.3.1.9 | Acinetobacter_pittii_WC_136__.RAST.CDS.560 | -
5-methyl-hexanoyl-ACPmalonyl-[acyl-carrier-protein] C-acyltransferase (decarboxylating) | 5-methyl-hexanoyl-ACP + H+ + Malonyl-[acyl-carrier protein] => 7-methyl-3-oxo-octanoyl-ACP + acyl carrier protein + CO2 | cytosol | 2.3.1.41 | unknown gene and Acinetobacter_pittii_WC_136__.RAST.CDS.3024 | -
7-methyl-3-oxo-octanoyl-ACPNADP+ oxidoreductase | 7-methyl-3-oxo-octanoyl-ACP + H+ + NADPH <=> 7-methyl-3-hydroxy-octanoyl-ACP + NADP+ | cytosol | 1.1.1.100 | Acinetobacter_pittii_WC_136__.RAST.CDS.35 or Acinetobacter_pittii_WC_136__.RAST.CDS.3225 or Acinetobacter_pittii_WC_136__.RAST.CDS.1700 or Acinetobacter_pittii_WC_136__.RAST.CDS.1441 or Acinetobacter_pittii_WC_136__.RAST.CDS.2052 or Acinetobacter_pittii_WC_136__.RAST.CDS.1807 or Acinetobacter_pittii_WC_136__.RAST.CDS.476 or Acinetobacter_pittii_WC_136__.RAST.CDS.810 or Acinetobacter_pittii_WC_136__.RAST.CDS.2066 or Acinetobacter_pittii_WC_136__.RAST.CDS.3507 or Acinetobacter_pittii_WC_136__.RAST.CDS.415 | -
7-methyl-3-hydroxy-octanoyl-ACP hydro-lyase | 7-methyl-3-hydroxy-octanoyl-ACP => 7-methyl-trans-oct-2-enoyl-ACP + H2O | cytosol | 4.2.1.59 | - | -
7-methyl-trans-oct-2-enoyl-ACPNAD+ oxidoreductase (A-specific) | 7-methyl-trans-oct-2-enoyl-ACP + H+ + NADH => 7-methyl-octanoyl-ACP + NAD+ | cytosol | 1.3.1.9 | Acinetobacter_pittii_WC_136__.RAST.CDS.560 | -
7-methyl-octanoyl-ACPmalonyl-[acyl-carrier-protein] C-acyltransferase (decarboxylating) | 7-methyl-octanoyl-ACP + H+ + Malonyl-[acyl-carrier protein] => 9-methyl-3-oxo-decanoyl-ACP + acyl carrier protein + CO2 | cytosol | 2.3.1.41 | Acinetobacter_pittii_WC_136__.RAST.CDS.3024 and unknown gene | -
9-methyl-3-oxo-decanoyl-ACPNADP+ oxidoreductase | 9-methyl-3-oxo-decanoyl-ACP + H+ + NADPH <=> 9-methyl-3-hydroxy-decanoyl-ACP + NADP+ | cytosol | 1.1.1.100 | Acinetobacter_pittii_WC_136__.RAST.CDS.810 or Acinetobacter_pittii_WC_136__.RAST.CDS.2066 or Acinetobacter_pittii_WC_136__.RAST.CDS.476 or Acinetobacter_pittii_WC_136__.RAST.CDS.1807 or Acinetobacter_pittii_WC_136__.RAST.CDS.415 or Acinetobacter_pittii_WC_136__.RAST.CDS.3507 or Acinetobacter_pittii_WC_136__.RAST.CDS.35 or Acinetobacter_pittii_WC_136__.RAST.CDS.1700 or Acinetobacter_pittii_WC_136__.RAST.CDS.1441 or Acinetobacter_pittii_WC_136__.RAST.CDS.2052 or Acinetobacter_pittii_WC_136__.RAST.CDS.3225 | -
9-methyl-3-hydroxy-decanoyl-ACP hydro-lyase | 9-methyl-3-hydroxy-decanoyl-ACP => 9-methyl-trans-dec-2-enoyl-ACP + H2O | cytosol | 4.2.1.59 | - | -
9-methyl-trans-dec-2-enoyl-ACPNAD+ oxidoreductase (A-specific) | 9-methyl-trans-dec-2-enoyl-ACP + H+ + NADH => 9-methyl-decanoyl-ACP + NAD+ | cytosol | 1.3.1.9 | Acinetobacter_pittii_WC_136__.RAST.CDS.560 | -
9-methyl-decanoyl-ACPmalonyl-[acyl-carrier-protein] C-acyltransferase (decarboxylating) | 9-methyl-decanoyl-ACP + H+ + Malonyl-[acyl-carrier protein] => 11-methyl-3-oxo-dodecanoyl-ACP + acyl carrier protein + CO2 | cytosol | 2.3.1.41 | Acinetobacter_pittii_WC_136__.RAST.CDS.3024 and unknown gene | -
11-methyl-3-oxo-dodecanoyl-ACPNADP+ oxidoreductase | 11-methyl-3-oxo-dodecanoyl-ACP + H+ + NADPH <=> 11-methyl-3-hydroxy-dodecanoyl-ACP + NADP+ | cytosol | 1.1.1.100 | Acinetobacter_pittii_WC_136__.RAST.CDS.35 or Acinetobacter_pittii_WC_136__.RAST.CDS.3225 or Acinetobacter_pittii_WC_136__.RAST.CDS.1700 or Acinetobacter_pittii_WC_136__.RAST.CDS.1441 or Acinetobacter_pittii_WC_136__.RAST.CDS.2052 or Acinetobacter_pittii_WC_136__.RAST.CDS.476 or Acinetobacter_pittii_WC_136__.RAST.CDS.1807 or Acinetobacter_pittii_WC_136__.RAST.CDS.2066 or Acinetobacter_pittii_WC_136__.RAST.CDS.810 or Acinetobacter_pittii_WC_136__.RAST.CDS.3507 or Acinetobacter_pittii_WC_136__.RAST.CDS.415 | -
11-methyl-3-hydroxy-dodecanoyl-ACP hydro-lyase | 11-methyl-3-hydroxy-dodecanoyl-ACP => 11-methyl-trans-dodec-2-enoyl-ACP + H2O | cytosol | 4.2.1.59 | - | -
11-methyl-trans-dodec-2-enoyl-ACPNAD+ oxidoreductase (A-specific) | 11-methyl-trans-dodec-2-enoyl-ACP + H+ + NADH => 11-methyl-dodecanoyl-ACP + NAD+ | cytosol | 1.3.1.9 | Acinetobacter_pittii_WC_136__.RAST.CDS.560 | -
4-methyl-3-oxo-hexanoyl-ACPmalonyl-[acyl-carrier-protein] C-acyltransferase (decarboxylating) | 2-methylbutanoyl-ACP,2-methylbutyryl-ACP + H+ + Malonyl-[acyl-carrier protein] => 4-methyl-3-oxo-hexanoyl-ACP + acyl carrier protein + CO2 | cytosol | 2.3.1.41 | unknown gene and Acinetobacter_pittii_WC_136__.RAST.CDS.3024 | -
4-methyl-3-oxo-hexanoyl-ACPNADP+ oxidoreductase | 4-methyl-3-oxo-hexanoyl-ACP + H+ + NADPH <=> 4-methyl-3-hydroxy-hexanoyl-ACP + NADP+ | cytosol | 1.1.1.100 | Acinetobacter_pittii_WC_136__.RAST.CDS.3225 or Acinetobacter_pittii_WC_136__.RAST.CDS.2052 or Acinetobacter_pittii_WC_136__.RAST.CDS.1700 or Acinetobacter_pittii_WC_136__.RAST.CDS.1441 or Acinetobacter_pittii_WC_136__.RAST.CDS.35 or Acinetobacter_pittii_WC_136__.RAST.CDS.3507 or Acinetobacter_pittii_WC_136__.RAST.CDS.415 or Acinetobacter_pittii_WC_136__.RAST.CDS.1807 or Acinetobacter_pittii_WC_136__.RAST.CDS.476 or Acinetobacter_pittii_WC_136__.RAST.CDS.810 or Acinetobacter_pittii_WC_136__.RAST.CDS.2066 | -
4-methyl-3-hydroxy-hexanoyl-ACP hydro-lyase | 4-methyl-3-hydroxy-hexanoyl-ACP => 4-methyl-trans-hex-2-enoyl-ACP + H2O | cytosol | 4.2.1.59 | - | -
4-methyl-trans-hex-2-enoyl-ACPNAD+ oxidoreductase (A-specific) | 4-methyl-trans-hex-2-enoyl-ACP + H+ + NADH => 4-methyl-hexanoyl-ACP + NAD+ | cytosol | 1.3.1.9 | Acinetobacter_pittii_WC_136__.RAST.CDS.560 | -
4-methyl-hexanoyl-ACPmalonyl-[acyl-carrier-protein] C-acyltransferase (decarboxylating) | 4-methyl-hexanoyl-ACP + H+ + Malonyl-[acyl-carrier protein] => 6-methyl-3-oxo-octanoyl-ACP + acyl carrier protein + CO2 | cytosol | 2.3.1.41 | unknown gene and Acinetobacter_pittii_WC_136__.RAST.CDS.3024 | -
6-methyl-3-oxo-octanoyl-ACPNADP+ oxidoreductase | 6-methyl-3-oxo-octanoyl-ACP + H+ + NADPH <=> 6-methyl-3-hydroxy-octanoyl-ACP + NADP+ | cytosol | 1.1.1.100 | Acinetobacter_pittii_WC_136__.RAST.CDS.35 or Acinetobacter_pittii_WC_136__.RAST.CDS.3225 or Acinetobacter_pittii_WC_136__.RAST.CDS.1700 or Acinetobacter_pittii_WC_136__.RAST.CDS.1441 or Acinetobacter_pittii_WC_136__.RAST.CDS.2052 or Acinetobacter_pittii_WC_136__.RAST.CDS.1807 or Acinetobacter_pittii_WC_136__.RAST.CDS.476 or Acinetobacter_pittii_WC_136__.RAST.CDS.2066 or Acinetobacter_pittii_WC_136__.RAST.CDS.810 or Acinetobacter_pittii_WC_136__.RAST.CDS.3507 or Acinetobacter_pittii_WC_136__.RAST.CDS.415 | -
6-methyl-3-hydroxy-octanoyl-ACP hydro-lyase | 6-methyl-3-hydroxy-octanoyl-ACP => 6-methyl-trans-oct-2-enoyl-ACP + H2O | cytosol | 4.2.1.59 | - | -
6-methyl-trans-oct-2-enoyl-ACPNAD+ oxidoreductase (A-specific) | 6-methyl-trans-oct-2-enoyl-ACP + H+ + NADH => 6-methyl-octanoyl-ACP + NAD+ | cytosol | 1.3.1.9 | Acinetobacter_pittii_WC_136__.RAST.CDS.560 | -
6-methyl-octanoyl-ACPmalonyl-[acyl-carrier-protein] C-acyltransferase (decarboxylating) | 6-methyl-octanoyl-ACP + H+ + Malonyl-[acyl-carrier protein] => 8-methyl-3-oxo-decanoyl-ACP + acyl carrier protein + CO2 | cytosol | 2.3.1.41 | unknown gene and Acinetobacter_pittii_WC_136__.RAST.CDS.3024 | -

Subsystem: Fatty acid synthesis